Organism: Pelosinus propionicus DSM 13327. Proteins placed by automatic annotation (unreviewed entries).

Sub-pathway: (S)-tetrahydrodipicolinate from L-aspartate
Step 1 of 4: aspartate kinase (EC 2.7.2.4). Genes: SAMN04490355_100376 (A0A1I4H9X6), SAMN04490355_100854 (A0A1I4IHH6)
  L-aspartate + ATP = 4-phospho-L-aspartate + ADP [RHEA:23776]
Step 2 of 4: aspartate-semialdehyde dehydrogenase (EC 1.2.1.11). Genes: asd (SAMN04490355_100375, A0A1I4HBP3)
  L-aspartate 4-semialdehyde + phosphate + NADP(+) = 4-phospho-L-aspartate + NADPH + H(+) [RHEA:24284]
Step 3 of 4: 4-hydroxy-tetrahydrodipicolinate synthase (EC 4.3.3.7). Genes: dapA (SAMN04490355_100377, A0A1I4HC81), SAMN04490355_102236 (A0A1I4L509), dapA (SAMN04490355_102859, A0A1I4M0G6), dapA (SAMN04490355_10347, A0A1I4MHG2), SAMN04490355_10699 (A0A1I4PP69)
  L-aspartate 4-semialdehyde + pyruvate = (2S,4S)-4-hydroxy-2,3,4,5-tetrahydrodipicolinate + H2O + H(+) [RHEA:34171]
Step 4 of 4: 4-hydroxy-tetrahydrodipicolinate reductase (EC 1.17.1.8). Genes: dapB (SAMN04490355_100374, A0A1I4HA12)
  (S)-2,3,4,5-tetrahydrodipicolinate + NAD(+) + H2O = (2S,4S)-4-hydroxy-2,3,4,5-tetrahydrodipicolinate + NADH + H(+) [RHEA:35323]
  (S)-2,3,4,5-tetrahydrodipicolinate + NADP(+) + H2O = (2S,4S)-4-hydroxy-2,3,4,5-tetrahydrodipicolinate + NADPH + H(+) [RHEA:35331]

Sub-pathway: LL-2,6-diaminopimelate from (S)-tetrahydrodipicolinate (aminotransferase route)
Step 1 of 1: LL-diaminopimelate aminotransferase (EC 2.6.1.83). Genes: SAMN04490355_101089 (A0A1I4J134)
  (2S,6S)-2,6-diaminopimelate + 2-oxoglutarate = (S)-2,3,4,5-tetrahydrodipicolinate + L-glutamate + H2O + H(+) [RHEA:23988]

Sub-pathway: DL-2,6-diaminopimelate from LL-2,6-diaminopimelate
Step 1 of 1: diaminopimelate epimerase (EC 5.1.1.7). Genes: dapF (SAMN04490355_10233, A0A1I4L7V9), dapF (SAMN04490355_106410, A0A1I4PHJ2)
  (2S,6S)-2,6-diaminopimelate = meso-2,6-diaminopimelate [RHEA:15393]

Sub-pathway: L-lysine from DL-2,6-diaminopimelate
Step 1 of 1: diaminopimelate decarboxylase (EC 4.1.1.20). Genes: lysA (SAMN04490355_100878, A0A1I4IJH7)
  meso-2,6-diaminopimelate + H(+) = L-lysine + CO2 [RHEA:15101]

Pathway: L-lysine biosynthesis via DAP pathway (amino-acid biosynthesis) in Pelosinus propionicus DSM 13327.
